Pathway: Efferocytosis - Megasphaera massiliensis
KEGG pathway mmax04148
Organism: Megasphaera massiliensis (Prokaryotes > Bacteria > other Bacillota > Megasphaera)
Projected from a reference pathway through KEGG orthologs, so not all of it need apply to this organism.
Class: Cellular Processes > Transport and catabolism

Genes
  LCQ47_04565: arginase family protein [K01476; EC 3.5.3.1]
  speC (LCQ47_05760): ornithine decarboxylase [K01581; EC 4.1.1.17]
